Organism: Cutibacterium porci. Proteins placed by automatic annotation (unreviewed entries).

Other members. Genes: FYJ43_05790 (A0A7K0J6K6)

Pathway: L-methionine biosynthesis via salvage pathway (amino-acid biosynthesis) in Cutibacterium porci.
